MapMan bin: RNA processing > organelle machinery > pre-mRNA splicing > plastidial RNA splicing > splicing factor (OTP51)
Species: Trifolium pratense
Database: MapMan bin assignment (PLAZA 5.0)
Identifier: 16.11.4.1.4
Parent bin: RNA processing > organelle machinery > pre-mRNA splicing > plastidial RNA splicing

Genes assigned to this bin (2):
- TPR.G15523
- TPR.G26422
